Protein homeostasis > ubiquitin-proteasome system > ubiquitin-fold protein conjugation > ubiquitin conjugation (ubiquitylation) > ubiquitin-ligase E3 activities > RBR-type E3 ligase activities
Manihot esculenta, MapMan bin assignment (MapMan store resource 540)

Identifier: 19.2.2.1.4.4
Parent bin: Protein homeostasis > ubiquitin-proteasome system > ubiquitin-fold protein conjugation > ubiquitin conjugation (ubiquitylation) > ubiquitin-ligase E3 activities
Child terms with annotated genes: Protein homeostasis > ubiquitin-proteasome system > ubiquitin-fold protein conjugation > ubiquitin conjugation (ubiquitylation) > ubiquitin-ligase E3 activities > RBR-type E3 ligase activities > E3 ubiquitin ligase (RBR-Ariadne) (10); Protein homeostasis > ubiquitin-proteasome system > ubiquitin-fold protein conjugation > ubiquitin conjugation (ubiquitylation) > ubiquitin-ligase E3 activities > RBR-type E3 ligase activities > E3 ubiquitin ligase (ARA54) (1); Protein homeostasis > ubiquitin-proteasome system > ubiquitin-fold protein conjugation > ubiquitin conjugation (ubiquitylation) > ubiquitin-ligase E3 activities > RBR-type E3 ligase activities > E3 ubiquitin ligase (RBR-Helicase) (1); Protein homeostasis > ubiquitin-proteasome system > ubiquitin-fold protein conjugation > ubiquitin conjugation (ubiquitylation) > ubiquitin-ligase E3 activities > RBR-type E3 ligase activities > plant-specific E3 ubiquitin ligase (RSL/RFA) (11)

Protein homeostasis > ubiquitin-proteasome system > ubiquitin-fold protein conjugation > ubiquitin conjugation (ubiquitylation) > ubiquitin-ligase E3 activities > RBR-type E3 ligase activities > E3 ubiquitin ligase (RBR-Ariadne) (10):
LOC110614617, LOC110602144, LOC110607168, LOC110625643, LOC110613805, LOC110626404, LOC110625642, LOC110629881, LOC110605230, LOC110606670

Protein homeostasis > ubiquitin-proteasome system > ubiquitin-fold protein conjugation > ubiquitin conjugation (ubiquitylation) > ubiquitin-ligase E3 activities > RBR-type E3 ligase activities > E3 ubiquitin ligase (ARA54) (1):
LOC110605490

Protein homeostasis > ubiquitin-proteasome system > ubiquitin-fold protein conjugation > ubiquitin conjugation (ubiquitylation) > ubiquitin-ligase E3 activities > RBR-type E3 ligase activities > E3 ubiquitin ligase (RBR-Helicase) (1):
- LOC110625332 (ATP-dependent RNA helicase DEAH12, chloroplastic)

Protein homeostasis > ubiquitin-proteasome system > ubiquitin-fold protein conjugation > ubiquitin conjugation (ubiquitylation) > ubiquitin-ligase E3 activities > RBR-type E3 ligase activities > plant-specific E3 ubiquitin ligase (RSL/RFA) (11):
LOC110610852, LOC110611285, LOC110613142, LOC110613939, LOC110613961, LOC110613970, LOC110614123, LOC110614203, LOC110626270, LOC110626874, manes.03g107500
